# Streptomycin biosynthesis - Azospirillum lipoferum
KEGG pathway ali00521
Organism: Azospirillum lipoferum (Prokaryotes > Bacteria > Alphaproteobacteria > Azospirillum)
The steps and any description are KEGG's general ones. This genome's genes are matched to them by orthology.
Class: Metabolism > Biosynthesis of other secondary metabolites

[dTDP-L-Rha biosynthesis, Glc-1P => dTDP-L-Rha (module M00793, complete in this genome)]
1) D-Glucose 1-phosphate => dTDP-glucose. dTTP + D-Glucose 1-phosphate <=> Diphosphate + dTDP-glucose (R02328, EC 2.7.7.24). Catalysed by glucose-1-phosphate thymidylyltransferase: rfbA (AZOLI_p60195).
2) dTDP-glucose => dTDP-4-oxo-6-deoxy-D-glucose. dTDP-glucose <=> dTDP-4-oxo-6-deoxy-D-glucose + H2O (R06513, EC 4.2.1.46). Catalysed by dTDP-glucose 4,6-dehydratase: rfbB (AZOLI_p60197).
3) dTDP-4-oxo-6-deoxy-D-glucose <=> dTDP-4-dehydro-beta-L-rhamnose (R06514, EC 5.1.3.13). Catalysed by dTDP-4-dehydrorhamnose 3,5-epimerase: AZOLI_p60081, rfbC (AZOLI_p60198).
4) dTDP-4-dehydro-beta-L-rhamnose => dTDP-L-rhamnose. dTDP-L-rhamnose + NADP+ <=> dTDP-4-dehydro-beta-L-rhamnose + NADPH + H+ (R02777, EC 1.1.1.133). Catalysed by dTDP-4-dehydrorhamnose reductase: rfbD (AZOLI_p60196).

[Further reactions]
D-Glucose 6-phosphate <=> 1D-myo-Inositol 3-phosphate (R07324, EC 5.5.1.4). Catalysed by myo-inositol-1-phosphate synthase: AZOLI_p50350.
1D-myo-Inositol 3-phosphate => myo-Inositol. 1D-myo-Inositol 3-phosphate + H2O <=> myo-Inositol + Orthophosphate (R01187, EC 3.1.3.25). Catalysed by myo-inositol-1(or 4)-monophosphatase: suhB (AZOLI_0802).
D-Glucose => D-Glucose 6-phosphate. ATP + D-Glucose <=> ADP + D-Glucose 6-phosphate (R00299, EC 2.7.1.2). Catalysed by glucokinase: glk (AZOLI_0164).

[Modules complete in this genome]
dTDP-L-Rha biosynthesis, Glc-1P => dTDP-L-Rha (M00793)
